Tricarboxylic acid cycle in Flavobacterium rivulicola

Class: Carbohydrate metabolism. Proteins placed by automatic annotation (unreviewed entries).

Sub-pathway: (S)-malate from fumarate
Step 1 of 1: fumarate hydratase (EC 4.2.1.2). Genes: fumC (HKT18_12530, A0A7Y3RAQ1)
  (S)-malate = fumarate + H2O [RHEA:12460]

Sub-pathway: isocitrate from oxaloacetate
Step 1 of 2: citrate synthase (unknown stereospecificity) (EC 2.3.3.16); citrate (Si)-synthase (EC 2.3.3.1). Genes: HKT18_09895 (A0A7Y3VZG3)
  oxaloacetate + acetyl-CoA + H2O = citrate + CoA + H(+) [RHEA:16845]
Step 2 of 2: aconitate hydratase (EC 4.2.1.3). Genes: HKT18_07440 (A0A7Y3R8X0)
  citrate = D-threo-isocitrate [RHEA:10336]

Sub-pathway: succinate from succinyl-CoA (ligase route)
Step 1 of 1: succinate--CoA ligase (ADP-forming) (EC 6.2.1.5); succinate--CoA ligase (GDP-forming) (EC 6.2.1.4). Genes: sucC (HKT18_09860, A0A7Y3RAH6), sucD (HKT18_12935, A0A7Y3RB15)
  succinate + ATP + CoA = succinyl-CoA + ADP + phosphate [RHEA:17661]
  GTP + succinate + CoA = succinyl-CoA + GDP + phosphate [RHEA:22120]
